A KEGG organism pathway
Organism: Osmia bicornis bicornis (red mason bee) (Eukaryotes > Animals > Insects > Hymenoptera)
Genes are placed on KEGG's reference pathway by orthology. The organism may not use every step.

## Interactions and regulation (reference wiring, genes placed by orthology)
* Col4a1/114872707 [COL2A]/114880310 [COL4A] activates mys/114871779 [ITGB1].
* LanB2 group (LanB2, LanB1, wb, LanA, 114879547 [LAMA1_2], 114879606 [LAMA1_2]) activates mys/114871779 [ITGB1].
* Col4a1/114872707 [COL2A]/114880310 [COL4A] activates mys/114871779 [ITGB1].
* LanB2 group activates mys/114871779 [ITGB1].
* LanB2 group activates mys/114871779 [ITGB1].
* Tsp activates mys/114871779 [ITGB1].
* Col4a1/114872707 [COL2A]/114880310 [COL4A] activates mys/114871779 [ITGB1].
* Col4a1/114872707 [COL2A]/114880310 [COL4A] activates the complex of 114880296 [ITGA9] + mys/114871779 [ITGB1].
* LanB2 group activates the complex of 114880296 [ITGA9] + mys/114871779 [ITGB1].
* LanB2 group activates 114874179 [SV2] group (114874179 [SV2], 114879601 [SV2], 114880201 [SV2], 114880876 [SV2], 114880877 [SV2]).
* Col4a1/114872707 [COL2A]/114880310 [COL4A] activates mys/114871779 [ITGB1].
* Col4a1/114872707 [COL2A]/114880310 [COL4A] activates mys/114871779 [ITGB1].
* LanB2 group activates mys/114871779 [ITGB1].
* LanB2 group activates 114881303 [DAG1].
* 114872016 [AGRN] activates 114881303 [DAG1].
* LanB2 group activates the complex of mew/114883042 [ITGA7] + mys/114871779 [ITGB1].

## Genes
* 114872707: fibril-forming collagen alpha chain-like [K19719]
* Col4a1 (114880309): collagen alpha-1(IV) chain isoform X1 [K06237]
* 114880310: collagen alpha-2(IV) chain [K06237]
* 114879547: laminin subunit alpha-1-like [K05637]
* 114879606: laminin subunit alpha-1-like [K05637]
* wb (114882853): laminin subunit alpha-1-like [K05637]
* LanA (114871097): laminin subunit alpha [K06240]
* LanB1 (114872818): laminin subunit beta-1 [K05636]
* LanB2 (114878660): laminin subunit gamma-1 isoform X1 [K05635]
* Tsp (114881071): cartilage oligomeric matrix protein isoform X1 [K04659]
* 114872016: agrin-like isoform X1 [K06254]
* mew (114883025): integrin alpha-PS1-like isoform X1 [K06583]
* 114883042: integrin alpha-PS1-like isoform X1 [K06583]
* 114880296: integrin alpha-9-like [K06585]
* 114871779: integrin beta-PS-like [K05719]
* mys (114873374): integrin beta-PS [K05719]
* 114874179: synaptic vesicle glycoprotein 2B-like isoform X1 [K06258]
* 114879601: synaptic vesicle glycoprotein 2B [K06258]
* 114880201: synaptic vesicle glycoprotein 2A-like [K06258]
* 114880876: synaptic vesicle glycoprotein 2A-like isoform X1 [K06258]
* 114880877: synaptic vesicle glycoprotein 2B-like [K06258]
* 114881303: dystroglycan isoform X1 [K06265]

The pathway described above: ECM-receptor interaction - Osmia bicornis bicornis (red mason bee)
KEGG pathway obb04512
Class: Environmental Information Processing > Signaling molecules and interaction

The extracellular matrix (ECM) consists of a complex mixture of structural and functional macromolecules and serves an important role in tissue and organ morphogenesis and in the maintenance of cell and tissue structure and function. Specific interactions between cells and the ECM are mediated by transmembrane molecules, mainly integrins and perhaps also proteoglycans, CD36, or other cell-surface-associated components. These interactions lead to a direct or indirect control of cellular activities such as adhesion, migration, differentiation, proliferation, and apoptosis. In addition, integrins function as mechanoreceptors and provide a force-transmitting physical link between the ECM and the cytoskeleton. Integrins are a family of glycosylated, heterodimeric transmembrane adhesion receptors that consist of noncovalently bound alpha- and beta-subunits.
